MapMan bin: Cell cycle organisation > organelle division > plastid division > peptidoglycan system > UDP-N-acetylmuramic acid pentapeptide formation > enzyme MurE
Species: Lonicera japonica
Database: MapMan bin assignment (PLAZA 5.0)
Identifier: 13.6.1.8.2.3
Parent bin: Cell cycle organisation > organelle division > plastid division > peptidoglycan system > UDP-N-acetylmuramic acid pentapeptide formation

Genes assigned to this bin (2):
- Lj2C185T6
- Lj2C0T8
